EMBL GEMs Stappia stellulata DSM 5886: Phenylalanine metabolism
Organism: Stappia stellulata DSM 5886
3 reactions and 6 genes.
The model file names no subsystems; reactions are grouped by the subsystem or pathway that their identifiers have in BiGG, VMH, KEGG or MetaCyc, so a group may be only a fragment of its pathway.

reaction | equation | compartment | EC | gene rule | PMID
Phenylacetyl-CoA oxygenase/reductase | H2 + O2 + Phenylacetyl-CoA -> 1,2-Dihydroxy-1,2-dihydrophenylacetyl-CoA | cytosol | - | WP_029057313.1 and WP_029057315.1 and WP_029057316.1 and WP_029057317.1 and WP_051241540.1 | -
L-Phenylalanine carboxy-lyase | H+ + L-Phenylalanine -> CO2 + Phenethylamine | cytosol | 4.1.1.53 | - | -
Phenethylamine oxidase | H2O + O2 + Phenethylamine -> Hydrogen peroxide + Ammonium + Phenylacetaldehyde | cytosol | 1.4.3.6 | WP_029060038.1 | -

Genes: WP_029060038.1, WP_029057313.1, WP_029057315.1, WP_029057316.1, WP_029057317.1, WP_051241540.1